Cell cycle organisation > cell cycle control > regulation > MuvB/DREAM regulatory complexes > component TCX5/6
Eucalyptus grandis, MapMan bin assignment (PLAZA 5.0)

Identifier: 13.1.2.1.3
Parent bin: Cell cycle organisation > cell cycle control > regulation > MuvB/DREAM regulatory complexes

Genes assigned to this bin (2):
- LOC104437762 (protein tesmin/TSO1-like CXC 5)
- LOC104439159 (protein tesmin/TSO1-like CXC 5)
